XMP biosynthesis via de novo pathway in Ruegeria pomeroyi DSS-3

Class: Purine metabolism. Proteins placed by automatic annotation (unreviewed entries).

Sub-pathway: XMP from IMP
Step 1 of 1: IMP dehydrogenase (EC 1.1.1.205). Genes: guaB (SPO2039, Q5LRT5)
  IMP + NAD(+) + H2O = XMP + NADH + H(+) [RHEA:11708]
